A KEGG organism pathway
Organism: Marinomonas primoryensis (Prokaryotes > Bacteria > other Gammaproteobacteria > Marinomonas)
Genes are placed on KEGG's reference pathway by orthology. The organism may not use every step.

Genes:
* MP3633_3609: Protein translocase subunit SecY [K03076]
* MP3633_3642: protein translocase subunit SecE [K03073]
* MP3633_0705: protein translocase membrane subunit SecG [K03075]
* MP3633_1533: protein translocase subunit SecD [K03072]
* MP3633_1534: protein translocase subunit SecF [K03074]
* MP3633_1532: protein translocase subunit YajC [K03210]
* MP3633_3812: membrane protein insertase YidC [K03217]
* MP3633_1571: protein translocase subunit SecA [K03070; EC 7.4.2.8]
* MP3633_3318: protein-export protein SecB [K03071]
* MP3633_3036: signal recognition particle protein Srp54 [K03106; EC 3.6.5.4]
* ftsY (MP3633_3678): signal recognition particle receptor FtsY [K03110]
* MP3633_3282: Twin-arginine translocation protein TatA [K03116]
* MP3633_3283: Twin-arginine translocation protein TatB [K03117]
* MP3633_3284: Twin-arginine translocation protein TatC [K03118]
* MP3633_2801: signal peptidase I [K03100; EC 3.4.21.89]
* MP3633_3582: signal peptidase II [K03101; EC 3.4.23.36]

This pathway is Protein export - Marinomonas primoryensis.
KEGG pathway mpri03060
Class: Genetic Information Processing > Folding, sorting and degradation
